Lipoprotein biosynthesis (signal peptide cleavage) in Vagococcus teuberi

Class: Protein modification. Proteins placed by automatic annotation (unreviewed entries).

Other members. Genes: lspA (BHY08_06965, A0A1J0A6Q1)
